Taurine and hypotaurine metabolism - Natranaeroarchaeum sulfidigenes
KEGG pathway hara00430
Organism: Natranaeroarchaeum sulfidigenes (Prokaryotes > Archaea > Methanobacteriota > Natranaeroarchaeum)
Genes are placed on KEGG's reference pathway by orthology. The organism may not use every step.
Class: Metabolism > Metabolism of other amino acids

Reactions
  Taurine => 5-L-Glutamyl-taurine. (5-L-Glutamyl)-peptide + Taurine <=> Peptide + 5-L-Glutamyl-taurine (R01687, EC 2.3.2.2). Catalysed by gamma-glutamyltranspeptidase / glutathione hydrolase: ggt (AArcS_0984).
  L-Alanine <=> Pyruvate. L-Alanine + NAD+ + H2O <=> Pyruvate + Ammonia + NADH + H+ (R00396, EC 1.4.1.1). Catalysed by alanine dehydrogenase: proC3 (AArcS_3099).
